Organism: Glycine max
Source: SoyCyc table of 20230103 (computationally predicted pathway/genome database)

Reactions in order:
1. UDP-α-D-galactose <=> UDP-α-D-glucose (EC 5.1.3.2)
   enzyme: UDP-glucose 4-epimerase, encoded by Glyma.17G253400, Glyma.17G035800, Glyma.12G162600, Glyma.10G062451, Glyma.08G011800, Glyma.08G023100, Glyma.01G225800, Glyma.07G237700, Glyma.07G271200, Glyma.11G017100, Glyma.05G204700, Glyma.05G217100, Glyma.18G145700, Glyma.18G211700
   follows step 4
2. β-D-galactopyranose => α-D-galactopyranose (EC 5.1.3.3)
   no enzyme is linked to this step in the database
3. α-D-galactopyranose + ATP => H+ + α-D-galactose 1-phosphate + ADP (EC 2.7.1.6)
   enzyme: galactokinase, encoded by Glyma.17G035800, Glyma.08G358832, Glyma.08G358766, Glyma.07G237700
4. UDP-α-D-glucose + α-D-galactose 1-phosphate => UDP-α-D-galactose + α-D-glucopyranose 1-phosphate (EC 2.7.7.12)
   no enzyme is linked to this step in the database
   follows step 1
5. α-D-glucopyranose 1-phosphate <=> D-glucopyranose 6-phosphate (EC 5.4.2.2)
   enzyme: phosphoglucomutase, encoded by Glyma.05G237000, Glyma.08G044100, Glyma.10G241000, Glyma.10G210700, Glyma.20G153600, Glyma.20G018000, Glyma.20G179900, Glyma.04G149750

Genes (24): Glyma.17G253400, Glyma.17G035800, Glyma.12G162600, Glyma.10G062451, Glyma.08G011800, Glyma.08G023100, Glyma.01G225800, Glyma.07G237700, Glyma.07G271200, Glyma.11G017100, Glyma.05G204700, Glyma.05G217100, Glyma.18G145700, Glyma.18G211700, Glyma.08G358832, Glyma.08G358766, Glyma.05G237000, Glyma.08G044100, Glyma.10G241000, Glyma.10G210700, Glyma.20G153600, Glyma.20G018000, Glyma.20G179900, Glyma.04G149750

Pathway name: D-galactose degradation I (Leloir pathway)

Identifier: PWY-6317
Synonyms: Leloir pathway
Pathway class: Galactose Degradation
Linked pathways: β-D-galactopyranose -> lactose degradation III; α-D-glucopyranose 1-phosphate -> glucose and glucose-1-phosphate degradation; D-glucopyranose 6-phosphate -> glycolysis I (from glucose 6-phosphate)
Evidence in the reference record: experimental

Summary (from the reference record of this pathway):
Summary from MetaCyc: The enzymes of the Leloir pathway (here named galactose degradation I (Leloir pathway)) catalyze the conversion of D-galactose to the more metabolically versatile D-glucopyranose 6-phosphate. This pathway is required since galactose itself cannot be used for glycolysis directly. In most organisms five enzymes are required to catalyze this conversion: a galactose-1-epimerase, a galactokinase, a galactose-1-phosphate uridylyltransferase, a UDP-glucose 4-epimerase, and a β-phosphoglucomutase. Galactose-1-epimerase participates by producing the galactokinase substrate α-D-galactose from its β-anomer [PMID 8647345]. The only product of this pathway is β-D-glucose 6-phosphate. The other product, UDP-α-D-glucose, is consumed by galactose-1-phosphate uridylyltransferase, forming a cycle. The cycle requires an initial amount of UDP-α-D-glucose, which is produced by EC 2.7.7.9, UTP—glucose-1-phosphate uridylyltransferase. The only difference between this pathway and the one described in D-galactose degradation V (Leloir pathway) is at the end of the pathway. Here α-D-glucose 1-phosphate first mutarotates spontaneously to form β-D-glucose 1-phosphate, which is converted to β-D-glucose 6-phosphate by EC 5.4.2.6, β-phosphoglucomutase. In D-galactose degradation V (Leloir pathway) α-D-glucose 1-phosphate is converted directly to D-glucopyranose 6-phosphate by the action of EC 5.4.2.2, phosphoglucomutase (α-D-glucose-1,6-bisphosphate-dependent) or EC 5.4.2.5, phosphoglucomutase (glucose-cofactor).
